Organism: Ostreococcus lucimarinus
Source: MapMan bin assignment (Mercator4 X4, Ensembl Plants 39)

Genes assigned to this bin (1):
- OSTLU_26893 (predicted protein)

MapMan bin: Cell cycle > organelle machineries > DNA replication > genome stability maintenance > RecX RecA-activity modulator
Identifier: 13.5.1.8.3
Parent bin: Cell cycle > organelle machineries > DNA replication > genome stability maintenance
